Organism: Alteromonas marina. Proteins placed by automatic annotation (unreviewed entries).

Sub-pathway: malonyl-CoA from acetyl-CoA
Step 1 of 1: biotin carboxylase (EC 6.3.4.14). Genes: RJ41_13095 (A0A0B3YC80)
  N(6)-biotinyl-L-lysyl-[protein] + hydrogencarbonate + ATP = N(6)-carboxybiotinyl-L-lysyl-[protein] + ADP + phosphate + H(+) [RHEA:13501]
Step 1 of 1: acetyl-CoA carboxytransferase (EC 2.1.3.15). Genes: accA (RJ41_16840, A0A0B3Y6T6), accD (RJ41_15205, A0A0B3YW24)
  N(6)-carboxybiotinyl-L-lysyl-[protein] + acetyl-CoA = N(6)-biotinyl-L-lysyl-[protein] + malonyl-CoA [RHEA:54728]

Pathway: malonyl-CoA biosynthesis (lipid metabolism) in Alteromonas marina.
